Phosphatidylethanolamine biosynthesis in Rhodococcus tukisamuensis

Class: Phospholipid metabolism. Proteins placed by automatic annotation (unreviewed entries).

Sub-pathway: phosphatidylethanolamine from CDP-diacylglycerol
Step 2 of 2: phosphatidylserine decarboxylase (EC 4.1.1.65). Genes: psd (SAMN05444580_105152, A0A1G6VVT1)
  a 1,2-diacyl-sn-glycero-3-phospho-L-serine + H(+) = a 1,2-diacyl-sn-glycero-3-phosphoethanolamine + CO2 [RHEA:20828]
